Organism: Tarenaya hassleriana
Source: MapMan bin assignment (PLAZA 5.0)

Genes assigned to this bin (1):
- THA.LOC104824429

MapMan bin: Lipid metabolism > glycerolipid biosynthesis > phosphatidate > endoplasmic reticulum phosphatidate biosynthesis > NAD-dependent glycerol-3-phosphate dehydrogenase
Identifier: 5.2.1.2.1
Parent bin: Lipid metabolism > glycerolipid biosynthesis > phosphatidate > endoplasmic reticulum phosphatidate biosynthesis
